Pathway: D-Amino acid metabolism - Lysobacter auxotrophicus
KEGG pathway laux00470
Organism: Lysobacter auxotrophicus (Prokaryotes > Bacteria > other Gammaproteobacteria > Lysobacter)
Projected from a reference pathway through KEGG orthologs, so not all of it need apply to this organism.
Class: Metabolism > Metabolism of other amino acids

## Reactions
L-Arginine <=> D-Arginine (R00567, EC 5.1.1.10). Catalysed by amino-acid racemase: LA521A_00420.
L-Alanine <=> D-Alanine (R00401, EC 5.1.1.1). Catalysed by alanine racemase: alr (LA521A_15330).
D-Alanine => D-Alanyl-D-alanine. ATP + 2 D-Alanine <=> ADP + Orthophosphate + D-Alanyl-D-alanine (R01150, EC 6.3.2.4). Catalysed by D-alanine-D-alanine ligase: LA521A_07470.
L-Glutamine <=> D-Glutamine (R00579, EC 5.1.1.10). Catalysed by amino-acid racemase: LA521A_00420.
D-Glutamate => N-Acetyl-D-glutamate. D-Glutamate + Acetyl-CoA <=> N-Acetyl-D-glutamate + CoA (R13096, EC 2.3.1.-). Catalysed by D-glutamate N-acetyltransferase: LA521A_26510.
N-Acetyl-D-glutamate <=> N-Acetyl-L-glutamate (R13097, EC 5.1.1.25). Catalysed by L-Ala-D/L-Glu epimerase / N-acetyl-D-glutamate racemase: LA521A_23930, LA521A_26550.
L-Serine <=> D-Serine (R00589, EC 5.1.1.10). Catalysed by amino-acid racemase: LA521A_00420.
L-Ornithine <=> D-Ornithine (R00672, EC 5.1.1.10). Catalysed by amino-acid racemase: LA521A_00420.
D-Phenylalanine => Phenylpyruvate. D-Phenylalanine + H2O + Quinone <=> Phenylpyruvate + Ammonia + Hydroquinone (R01374, EC 1.4.5.1). Catalysed by D-amino-acid dehydrogenase: LA521A_10620.
L-Cysteine <=> D-Cysteine (R00903, EC 5.1.1.10). Catalysed by amino-acid racemase: LA521A_00420.
LL-2,6-Diaminoheptanedioate <=> meso-2,6-Diaminoheptanedioate (R02735, EC 5.1.1.7). Catalysed by diaminopimelate epimerase: dapF (LA521A_04550).
meso-2,6-Diaminoheptanedioate => L-Lysine. meso-2,6-Diaminoheptanedioate <=> L-Lysine + CO2 (R00451, EC 4.1.1.20). Catalysed by diaminopimelate decarboxylase: lysA (LA521A_23890); bifunctional diaminopimelate decarboxylase / aspartate kinase: LA521A_28300.
L-Lysine <=> D-Lysine (R00460, EC 5.1.1.10). Catalysed by amino-acid racemase: LA521A_00420.
